Target: SALL4
Organism: Homo sapiens
Evidence: text mining, prediction, high-throughput screens or automatic expansion of pathway diagrams; not curated as such by hand
Identifier: Q9UJQ4
Protein name: Sal-like protein 4

Text-mined or predicted regulation:
1. SALL3 (Sal-like protein 3) induces transcription of SALL4 [ExTRI; PMID 22128185]
2. TBX5 (T-box transcription factor TBX5) induces transcription of SALL4 [GEREDB; PMID 16380715]
3. Transcription factors without a cited paper, each regulates transcription of SALL4: CEBPA, CTCF, EGR1, ESR1, FOXA1, GATA3, HNF4A, STAT1, TFAP2C [PAZAR, DoRothEA confidence D]; CUX1, HHEX, MBD3, NANOG, NCOA3, SP4, ZNF592 [ReMap, DoRothEA confidence D]; EP300 [ENCODE-proximal]